Organism: Micromonospora eburnea. Proteins placed by automatic annotation (unreviewed entries).

Sub-pathway: L-alanine and anthranilate from L-kynurenine
Step 1 of 1: kynureninase (EC 3.7.1.3). Genes: kynU (GA0070604_5125, A0A1C6VCM9)
  L-kynurenine + H2O = anthranilate + L-alanine + H(+) [RHEA:16813]
  3-hydroxy-L-kynurenine + H2O = 3-hydroxyanthranilate + L-alanine + H(+) [RHEA:25143]

Pathway: L-kynurenine degradation (amino-acid degradation) in Micromonospora eburnea.
